Organism: Agromyces fucosus. Proteins placed by automatic annotation (unreviewed entries).

Sub-pathway: 2-hydroxy-3-oxobutyl phosphate from D-ribulose 5-phosphate
Step 1 of 1: 3,4-dihydroxy-2-butanone-4-phosphate synthase (EC 4.1.99.12); GTP cyclohydrolase II (EC 3.5.4.25). Genes: ribA (ESP57_04665, A0A4Q2JX21)
  D-ribulose 5-phosphate = (2S)-2-hydroxy-3-oxobutyl phosphate + formate + H(+) [RHEA:18457]
  GTP + 4 H2O = 2,5-diamino-6-hydroxy-4-(5-phosphoribosylamino)-pyrimidine + formate + 2 phosphate + 3 H(+) [RHEA:23704]

Sub-pathway: 5-amino-6-(D-ribitylamino)uracil from GTP
Step 2 of 4: diaminohydroxyphosphoribosylaminopyrimidine deaminase (EC 3.5.4.26); 5-amino-6-(5-phosphoribosylamino)uracil reductase (EC 1.1.1.193). Genes: ribD (ESP57_04655, A0A4Q2JXW4)
  2,5-diamino-6-hydroxy-4-(5-phosphoribosylamino)-pyrimidine + H2O + H(+) = 5-amino-6-(5-phospho-D-ribosylamino)uracil + NH4(+) [RHEA:21868]
  5-amino-6-(5-phospho-D-ribitylamino)uracil + NADP(+) = 5-amino-6-(5-phospho-D-ribosylamino)uracil + NADPH + H(+) [RHEA:17845]

Sub-pathway: riboflavin from 2-hydroxy-3-oxobutyl phosphate and 5-amino-6-(D-ribitylamino)uracil
Step 1 of 2: 6,7-dimethyl-8-ribityllumazine synthase (EC 2.5.1.78). Genes: ribH (ESP57_04670, A0A4Q2JRW8)
  (2S)-2-hydroxy-3-oxobutyl phosphate + 5-amino-6-(D-ribitylamino)uracil = 6,7-dimethyl-8-(1-D-ribityl)lumazine + phosphate + 2 H2O + H(+) [RHEA:26152]

Pathway: riboflavin biosynthesis (cofactor biosynthesis) in Agromyces fucosus.
